TRNA-queuosine biosynthesis in Fructobacillus ficulneus

Class: tRNA modification. Proteins placed by automatic annotation (unreviewed entries).

Member: tRNA-guanosine(34) preQ1 transglycosylase (EC 2.4.2.29). Genes: tgt (FFIC_230310, A0A0K8MGG0)
  7-aminomethyl-7-carbaguanine + guanosine(34) in tRNA = 7-aminomethyl-7-carbaguanosine(34) in tRNA + guanine [RHEA:24104]
Member: S-adenosylmethionine:tRNA ribosyltransferase-isomerase (EC 2.4.99.17). Genes: queA (FFIC_280450, A0A0K8MHL7)
  7-aminomethyl-7-carbaguanosine(34) in tRNA + S-adenosyl-L-methionine = epoxyqueuosine(34) in tRNA + adenine + L-methionine + 2 H(+) [RHEA:32155]
